Organism: Bacillus aquiflavi. Proteins placed by automatic annotation (unreviewed entries).

Member: phenylacetate--CoA ligase (EC 6.2.1.30). Genes: G4D64_09755 (A0A6B3VUU4)
  2-phenylacetate + ATP + CoA = phenylacetyl-CoA + AMP + diphosphate [RHEA:20956]

Pathway: phenylacetate degradation (aromatic compound metabolism) in Bacillus aquiflavi.
